Folate transport and metabolism - Turicibacter faecis
KEGG pathway tfc04981
Organism: Turicibacter faecis (Prokaryotes > Bacteria > other Bacillota > Turicibacter)
Genes are placed on KEGG's reference pathway by orthology. The organism may not use every step.
Only part of this genome's gene assignments is listed here.
Class: Organismal Systems > Digestive system

[Genes]
- folA (T23_14620): dihydrofolate reductase [K00287; EC 1.5.1.3]
- glyA (T23_00110): glycine hydroxymethyltransferase [K00600; EC 2.1.2.1]
- T23_03140: 5-formyltetrahydrofolate cyclo-ligase [K01934; EC 6.3.3.2]
